One subsystem of EMBL GEMs Lactobacillus ozensis DSM 23829 JCM 17196, a genome-scale metabolic model of Lactobacillus ozensis DSM 23829 JCM 17196: 5 reactions and 3 genes.
The model file names no subsystems; reactions are grouped by the subsystem or pathway that their identifiers have in BiGG, VMH, KEGG or MetaCyc, so a group may be only a fragment of its pathway.

1. Homocysteine Methyltransferase, EC 2.1.1.10
   L-Homocysteine + S-Methyl-L-methionine => H+ + 2 L-Methionine  (cytosol)
   Genes: WP_056965506.1

2. Methionine adenosyltransferase, EC 2.5.1.6
   ATP + H2O + L-Methionine => S-Adenosyl-L-methionine + Phosphate + Diphosphate  (cytosol)
   Genes: WP_056966614.1

3. Homocysteine S-methyltransferase, EC 2.1.1.10
   S-Adenosyl-L-methionine + L-Homocysteine => S-Adenosyl-L-homocysteine + H+ + L-Methionine  (cytosol)
   Genes: WP_056965506.1

4. S-adenosylhomocysteine nucleosidase, EC 3.2.2.9
   S-Adenosyl-L-homocysteine + H2O => Adenine + S-Ribosyl-L-homocysteine  (cytosol)
   Genes: WP_056965938.1

5. Methionine synthase, EC 2.1.1.13
   5-Methyltetrahydrofolate + L-Homocysteine => H+ + L-Methionine + 5,6,7,8-Tetrahydrofolate  (cytosol)

Subsystem: Methionine Metabolism